EMBL GEMs Virgibacillus necropolis LMG 19488: Coenzymes and prosthetic groups
Organism: Virgibacillus necropolis LMG 19488
4 reactions and 3 genes.
The model file names no subsystems; reactions are grouped by the subsystem or pathway that their identifiers have in BiGG, VMH, KEGG or MetaCyc, so a group may be only a fragment of its pathway.

reaction | equation | compartment | EC | gene rule | PMID
BTS_1: Biotin synthase | Dethiobiotin + 2 Sulfur => Biotin + H+ + Hydrogen sulfide | cytosol | 2.8.1.6 | WP_089534472.1 | -
UPP3MT_2: Uroporphyrinogen methyltransferase | 2 S-Adenosyl-L-methionine + Uroporphyrinogen III => 2 S-Adenosyl-L-homocysteine + 2 H+ + Dihydrosirohydrochlorin | cytosol | 2.1.1.107 | WP_089533790.1 | -
SHCHD2_1: Sirohydrochlorin dehydrogenase  NAD | NAD+ + Dihydrosirohydrochlorin => H+ + NADH + Sirohydrochlorin | cytosol | 1.3.1.76 | - | -
SHCHF_2: Sirohydrochlorin ferrochetalase | Fe2+ + Sirohydrochlorin => 2 H+ + Siroheme | cytosol | 4.99.1.4 | WP_089533789.1 | -